# Predicted complex EPM2AIP1-KIF20A-MAD1L1-MAD2L1 and others
Organism: Homo sapiens
Complex Portal accession: CPX-21673

Components:
1. KIF20A (Kinesin-like protein KIF20A, UniProt O95235)
2. TPR (Nucleoprotein TPR, UniProt P12270)
3. MAD2L1 (Mitotic spindle assembly checkpoint protein MAD2A, UniProt Q13257)
4. MAD2L1BP (MAD2L1-binding protein, UniProt Q15013)
5. PRMT2IP (PRMT2-interacting protein, UniProt Q6ZRI6)
6. EPM2AIP1 (EPM2A-interacting protein 1, UniProt Q7L775)
7. PYROXD1 (tRNA ligase complex-associated NAD(P)H dehydrogenase PYROXD1, UniProt Q8WU10)
8. PYM1 (Partner of Y14 and mago, UniProt Q9BRP8)
9. MAD1L1 (Mitotic spindle assembly checkpoint protein MAD1, UniProt Q9Y6D9)

hu.MAP: huMAP3_07733.1
Evidence: machine learning method evidence used in automatic assertion (ECO:0008004)